Glycogen biosynthesis in Astatotilapia calliptera

Class: Glycan biosynthesis. Proteins placed by automatic annotation (unreviewed entries).

Member: glycogen(starch) synthase (EC 2.4.1.11). Genes: GYS1 (A0A3P8P123), GYS2 (A0A3P8QQ63)
  [(1->4)-alpha-D-glucosyl](n) + UDP-alpha-D-glucose = [(1->4)-alpha-D-glucosyl](n+1) + UDP + H(+) [RHEA:18549]
Member: UTP--glucose-1-phosphate uridylyltransferase (EC 2.7.7.9). Genes: ENSACLG00000014321.2 (A0A3P8PVJ9), ENSACLG00000026535.2 (A0A3P8RBG3)
  alpha-D-glucose 1-phosphate + UTP + H(+) = UDP-alpha-D-glucose + diphosphate [RHEA:19889]
